A KEGG organism pathway
Organism: Pseudomonas sp. StFLB209 (Prokaryotes > Bacteria > other Gammaproteobacteria > Pseudomonas)
Projected from a reference pathway through KEGG orthologs, so not all of it need apply to this organism.

[Reaction sequence 1]
1) D-Fructose 6-phosphate => D-Glucosamine 6-phosphate. L-Glutamine + D-Fructose 6-phosphate <=> L-Glutamate + D-Glucosamine 6-phosphate (R00768, EC 2.6.1.16). Catalysed by glutamine---fructose-6-phosphate transaminase (isomerizing): PSCI_1737.
2) D-Glucosamine 6-phosphate <=> alpha-D-Glucosamine 1-phosphate. alpha-D-Glucosamine 1-phosphate <=> D-Glucosamine 6-phosphate (R02060, EC 5.4.2.10). Catalysed by phosphoglucosamine mutase: glmM (PSCI_2746).
3) alpha-D-Glucosamine 1-phosphate => N-Acetyl-alpha-D-glucosamine 1-phosphate. Acetyl-CoA + alpha-D-Glucosamine 1-phosphate <=> CoA + N-Acetyl-alpha-D-glucosamine 1-phosphate (R05332, EC 2.3.1.157). Catalysed by bifunctional UDP-N-acetylglucosamine pyrophosphorylase / glucosamine-1-phosphate N-acetyltransferase: PSCI_1735.
4) N-Acetyl-alpha-D-glucosamine 1-phosphate => UDP-N-acetyl-alpha-D-glucosamine. UTP + N-Acetyl-alpha-D-glucosamine 1-phosphate <=> Diphosphate + UDP-N-acetyl-alpha-D-glucosamine (R00416, EC 2.7.7.23). Catalysed by bifunctional UDP-N-acetylglucosamine pyrophosphorylase / glucosamine-1-phosphate N-acetyltransferase: PSCI_1735.
5) UDP-N-acetyl-alpha-D-glucosamine => UDP-N-acetyl-3-(1-carboxyvinyl)-D-glucosamine. Phosphoenolpyruvate + UDP-N-acetyl-alpha-D-glucosamine <=> UDP-N-acetyl-3-(1-carboxyvinyl)-D-glucosamine + Orthophosphate (R00660, EC 2.5.1.7). Catalysed by UDP-N-acetylglucosamine 1-carboxyvinyltransferase: PSCI_2824.
6) UDP-N-acetyl-3-(1-carboxyvinyl)-D-glucosamine => UDP-N-acetylmuramate. UDP-N-acetylmuramate + NAD+ <=> UDP-N-acetyl-3-(1-carboxyvinyl)-D-glucosamine + NADH + H+ (R03191, EC 1.3.1.98). Catalysed by UDP-N-acetylmuramate dehydrogenase: murB (PSCI_0005). Alternatively: UDP-N-acetylmuramate + NADP+ <=> UDP-N-acetyl-3-(1-carboxyvinyl)-D-glucosamine + NADPH + H+ (R03192, EC 1.3.1.98). Catalysed by UDP-N-acetylmuramate dehydrogenase: murB.

[Reaction sequence 2]
1) 1,6-Anhydro-N-acetyl-beta-muramate => N-Acetylmuramic acid 6-phosphate. ATP + 1,6-Anhydro-N-acetyl-beta-muramate + H2O <=> ADP + N-Acetylmuramic acid 6-phosphate (R12755, EC 2.7.1.170). Catalysed by anhydro-N-acetylmuramic acid kinase: anmK (PSCI_1209).
2) N-Acetylmuramic acid 6-phosphate => N-Acetylmuramate. N-Acetylmuramic acid 6-phosphate + H2O <=> N-Acetylmuramate + Orthophosphate (R11785, EC 3.1.3.105). Catalysed by N-acetyl-D-muramate 6-phosphate phosphatase: PSCI_0352.
3) N-Acetylmuramate => N-Acetylmuramic acid alpha-1-phosphate. N-Acetylmuramate + ATP <=> N-Acetylmuramic acid alpha-1-phosphate + ADP (R11024, EC 2.7.1.221). Catalysed by N-acetylmuramate 1-kinase: PSCI_1235.
4) N-Acetylmuramic acid alpha-1-phosphate => UDP-N-acetylmuramate. N-Acetylmuramic acid alpha-1-phosphate + UTP <=> UDP-N-acetylmuramate + Diphosphate (R11025, EC 2.7.7.99). Catalysed by N-acetyl-alpha-D-muramate 1-phosphate uridylyltransferase: PSCI_1234.

[Reaction sequence 3]
1) alpha-D-Glucose => alpha-D-Glucose 6-phosphate. ATP + alpha-D-Glucose <=> ADP + alpha-D-Glucose 6-phosphate (R01786, EC 2.7.1.2). Catalysed by glucokinase: glk (PSCI_0680).
2) alpha-D-Glucose 6-phosphate <=> D-Glucose 1-phosphate. D-Glucose 1-phosphate <=> alpha-D-Glucose 6-phosphate (R00959, EC 5.4.2.2). Catalysed by phosphoglucomutase: PSCI_4208; phosphomannomutase / phosphoglucomutase: PSCI_1587.
3) D-Glucose 1-phosphate <=> UDP-glucose. UTP + D-Glucose 1-phosphate <=> Diphosphate + UDP-glucose (R00289, EC 2.7.7.9). Catalysed by UTP--glucose-1-phosphate uridylyltransferase: PSCI_4384.

[Reaction sequence 4]
1) D-Fructose 6-phosphate <=> D-Mannose 6-phosphate. D-Mannose 6-phosphate <=> D-Fructose 6-phosphate (R00772, EC 5.3.1.8). Catalysed by mannose-1-phosphate guanylyltransferase / mannose-6-phosphate isomerase: PSCI_0732, PSCI_5494.
2) D-Mannose 6-phosphate <=> D-Mannose 1-phosphate (R01818, EC 5.4.2.8). Catalysed by phosphomannomutase / phosphoglucomutase: PSCI_1587.
3) D-Mannose 1-phosphate <=> GDP-mannose. GTP + D-Mannose 1-phosphate <=> Diphosphate + GDP-mannose (R00885, EC 2.7.7.13). Catalysed by mannose-1-phosphate guanylyltransferase: PSCI_5334; mannose-1-phosphate guanylyltransferase / mannose-6-phosphate isomerase: PSCI_0732, PSCI_5494.

[Reaction sequence 5]
1) UDP-glucose => UDP-glucuronate. UDP-glucose + H2O + 2 NAD+ <=> UDP-glucuronate + 2 NADH + 2 H+ (R00286, EC 1.1.1.22). Catalysed by UDPglucose 6-dehydrogenase: PSCI_1535, PSCI_4383.
2) UDP-glucuronate <=> UDP-D-galacturonate (R01385, EC 5.1.3.6). Catalysed by UDP-glucuronate 4-epimerase: PSCI_1536.

[Further reactions]
UDP-glucose <=> UDP-alpha-D-galactose (R00291, EC 5.1.3.2). Catalysed by UDP-glucose 4-epimerase: PSCI_1151.
UDP-N-acetyl-alpha-D-glucosamine <=> UDP-N-acetyl-D-mannosamine (R00420, EC 5.1.3.14). Catalysed by UDP-N-acetylglucosamine 2-epimerase (non-hydrolysing): PSCI_5296.
N-Acetyl-D-glucosamine => N-Acetyl-alpha-D-glucosamine 1-phosphate. N-Acetyl-D-glucosamine + ATP <=> N-Acetyl-alpha-D-glucosamine 1-phosphate + ADP (R08968, EC 2.7.1.162, 2.7.1.-). Catalysed by N-acetylmuramate 1-kinase: PSCI_1235.
Chitobiose => N-Acetyl-D-glucosamine. Chitobiose + H2O <=> 2 N-Acetyl-D-glucosamine (R00022, EC 3.2.1.52). Catalysed by beta-N-acetylhexosaminidase: PSCI_5473.
alpha-D-Glucose 6-phosphate <=> beta-D-Fructose 6-phosphate (R02740, EC 5.3.1.9). Catalysed by glucose-6-phosphate isomerase: pgi (PSCI_0984).
alpha-D-Glucose 6-phosphate <=> D-Fructose 6-phosphate (R13199, EC 5.3.1.9). Catalysed by glucose-6-phosphate isomerase: pgi.
D-Glucose 1-phosphate <=> CDP-glucose. CTP + D-Glucose 1-phosphate <=> Diphosphate + CDP-glucose (R00956, EC 2.7.7.33). Catalysed by glucose-1-phosphate cytidylyltransferase: rfbF (PSCI_3456).
D-Glucose 1-phosphate => dTDP-glucose. dTTP + D-Glucose 1-phosphate <=> Diphosphate + dTDP-glucose (R02328, EC 2.7.7.24). Catalysed by glucose-1-phosphate thymidylyltransferase: rfbA1 (PSCI_1939).
GDP-mannose => GDP-D-mannuronate. GDP-mannose + H2O + 2 NAD+ <=> GDP-D-mannuronate + 2 NADH + 2 H+ (R00880, EC 1.1.1.132). Catalysed by GDP-mannose 6-dehydrogenase: PSCI_0721.

[Compounds on the reference map, across all species]
UDP-glucose; D-Glucose; UDP-N-acetyl-alpha-D-glucosamine; UDP-alpha-D-galactose; D-Fructose 6-phosphate; D-Fructose; GDP-mannose; D-Glucose 1-phosphate; N-Acetyl-D-glucosamine; D-Mannose; UDP-glucuronate; D-Xylose; UDP-D-xylose; D-Glucuronate; UDP-N-acetyl-D-galactosamine; D-Arabinose; L-Arabinose; alpha-D-Glucose; D-Mannose 6-phosphate; GDP-L-fucose; D-Glucosamine; D-Galacturonate; D-Glucosamine 6-phosphate; N-Acetyl-D-glucosamine 6-phosphate; GDP-glucose; alpha-D-Galactose 1-phosphate; Chitin; ADP-glucose; CDP-glucose; UDP-D-galacturonate; D-Mannose 1-phosphate; N-Acetyl-D-mannosamine; alpha-D-Glucose 6-phosphate; Pectin; Chitosan; dTDP-glucose; UDP-L-arabinose; GDP-D-mannuronate; alpha-D-Galactose; L-Fucose; UDP-N-acetylmuramate; N-Acetyl-D-galactosamine; UDP-N-acetyl-D-mannosamine; UDP-apiose; Chitobiose; D-Galactosamine; GDP-L-galactose; 1,4-beta-D-Xylan; Arabinan; N-Acetylmuramate; L-Fucose 1-phosphate; UDP-alpha-D-galactofuranose; alpha-D-Xylose 1-phosphate; beta-L-Arabinose 1-phosphate; 1-Phospho-alpha-D-galacturonate; N-Acetyl-D-mannosamine 6-phosphate; N-Acetyl-alpha-D-glucosamine 1-phosphate; UDP-N-acetyl-3-(1-carboxyvinyl)-D-glucosamine; D-Glucuronate 1-phosphate; D-Glucosaminide; alpha-D-Glucosamine 1-phosphate; N-Acetyl-D-galactosamine 6-phosphate; D-Galactosamine 6-phosphate; UDP-6-sulfoquinovose; GDP-L-gulose; alpha-D-Arabinopyranose 1-phosphate; N-Acetylmuramic acid 6-phosphate; GDP-D-arabinopyranose; N-Acetyl-alpha-D-galactosamine 1-phosphate; UDP-L-arabinofuranose; 1,6-Anhydro-N-acetyl-beta-muramate; N-Acetylmuramic acid alpha-1-phosphate; alpha-D-Galactosamine 1-phosphate

The pathway described above: Amino sugar and nucleotide sugar metabolism - Pseudomonas sp. StFLB209
KEGG pathway pses00520
Class: Metabolism > Glycan biosynthesis and metabolism

[Modules complete in this genome]
UDP-Glc biosynthesis, Glc => UDP-Glc (M00549)
UDP-GlcNAc biosynthesis, prokaryotes, Fru-6P => UDP-GlcNAc (M00909)
UDP-MurNAc biosynthesis, Fru-6P => UDP-MurNAc (M00995)
UDP-GlcA/GalA biosynthesis, UDP-Glc => UDP-GlcA => UDP-GalA (M00999)
UDP-MurNAc biosynthesis, anhMurNAc => UDP-MurNAc (M00996)
GDP-Man biosynthesis, Fru-6P => GDP-Man (M01000)

[Related pathways]
Glycolysis / Gluconeogenesis; Pentose and glucuronate interconversions; Fructose and mannose metabolism; Galactose metabolism; Ascorbate and aldarate metabolism; Starch and sucrose metabolism; Streptomycin biosynthesis; Polyketide sugar unit biosynthesis; Acarbose and validamycin biosynthesis; Lipopolysaccharide biosynthesis; Biosynthesis of various nucleotide sugars; Peptidoglycan biosynthesis
